EMBL GEMs Aquabacterium parvum B6: Alanine and Aspartate Metabolism
Organism: Aquabacterium parvum B6
8 reactions and 11 genes.
The model file names no subsystems; reactions are grouped by the subsystem or pathway that their identifiers have in BiGG, VMH, KEGG or MetaCyc, so a group may be only a fragment of its pathway.

reaction | equation | compartment | EC | gene rule | PMID
Alanine racemase | L-Alanine ⇌ D-Alanine | cytosol | 5.1.1.1 | WP_058088787.1 | -
L-alanine transaminase | 2-Oxoglutarate + L-Alanine ⇌ L-Glutamate + Pyruvate | cytosol | 2.6.1.2 | WP_058089315.1 or WP_083505907.1 or WP_083505953.1 | -
Aspartate transaminase | 2-Oxoglutarate + L-Aspartate ⇌ L-Glutamate + Oxaloacetate | cytosol | 2.6.1.1 | WP_058086754.1 or WP_058086877.1 or WP_058089315.1 or WP_083505907.1 | -
E L-alanine-alpha-keto acid aminotransferase | L-Alanine + Oxaloacetate ⇌ L-Aspartate + Pyruvate | cytosol | 2.6.1.12 | WP_058087997.1 | -
Asparagine synthase (glutamine-hydrolysing) | L-Aspartate + ATP + L-Glutamine + H2O → AMP + L-Asparagine + L-Glutamate + H+ + Diphosphate | cytosol | 6.3.5.4 | WP_058087241.1 | -
L-aspartate oxidase | L-Aspartate + H2O + O2 → Hydrogen peroxide + Ammonium + Oxaloacetate | cytosol | 1.4.3.2 | WP_058089139.1 | -
Aspartate semialdehyde dehydrogenase  irreversible | 4-Phospho-L-aspartate + H+ + NADPH → L-Aspartate 4-semialdehyde + NADP+ + Phosphate | cytosol | 1.2.1.11 | WP_058087858.1 | -
L-asparaginase | L-Asparagine + H2O → L-Aspartate + Ammonium | periplasm | 3.5.1.38 | WP_058088692.1 | -

Genes: WP_058088787.1, WP_058089315.1, WP_083505907.1, WP_083505953.1, WP_058087858.1, WP_058088692.1, WP_058087241.1, WP_058089139.1, WP_058086754.1, WP_058086877.1, WP_058087997.1